siroheme biosynthesis

Organism: Salvia miltiorrhiza Bunge
Source: RedsageCyc enzyme list, placed on PMN pathways by enzyme name (computationally predicted pathway/genome database)

Identifier: PWY-5194
Pathway class: Porphyrin Compound Biosynthesis
Linked pathways: uroporphyrinogen-III -> tetrapyrrole biosynthesis I (from glutamate)
Evidence in the reference record: experimental

Summary (from the reference record of this pathway):
General background: Siroheme is an iron-containing isobacteriochlorin, a modified tetrapyrrole similar in structure to both heme and chlorophyll that was discovered in 1973 [PMID 4583265]. Siroheme is covalently coupled to an iron-sulfur cluster ([FeS]) to form an electronically integrated metallo-cofactor for delivering electrons to substrate. Siroheme biosynthesis starts by the same route as other tetrapyrroles (see tetrapyrrole biosynthesis I (from glutamate)) and branches out on the intermediate uroporphyrinogen-III. Methylation of uroporphyrinogen-III directs it toward siroheme biosynthesis (this pathway), a heme-like prosthetic group that is found in only two but indispensable plant enzymes, sulfite and nitrite reductases [PMID 9006913]. On the other side decarboxylation of uroporphyrinogen-III results in chlorophyllide a biosynthesis I (aerobic, light-dependent) [PMID 14633982] and/or heme biosynthesis II (anaerobic) [PMID 17416636]. About the pathway: For siroheme synthesis, methylation occurs at positions 2 and 7, forming dihydrosirohydrochlorin (also known as precorrin-2) [PMID 8953249] [PMID 9006913]. The enzyme that catalyzes this reaction(s), uroporphyrin III methyltransferase, requires S-adenosyl-L-methionine as a methyl donor, and has been located in the chloroplast which coincides with the localization of other tetrapyrrole biosynthetic enzymes as well as sulfite and nitrite reductase, for which siroheme constitutes a prosthetic group. For instance, through nitrate metabolism many diverse responses at the mRNA level in Arabidopsis thaliana have been demonstrated to occur that involve various enzymes of essential metabolic and signaling pathways [PMID 10948265]. In contrast to the trifunctional counterpart enzyme in bacteria the corresponding steps in plants are catalyzed by single enzymes [PMID 9006913]. The second step of the three step pathway to siroheme, the oxidation of precorrin-2 to sirohydrochlorin is catalyzed by precorrin-2 dehydrogenase, an enzyme that has not yet been characterized in plants. The final step, the chalation of ferrous iron to sirohydrochlorin forming siroheme is catalyzed by sirohydrochlorin ferrochelatase possessing an integral Fe-S center which has been discussed as indication to the close association with the metabolism of sulfur and iron [PMID 15545265].

Reactions in order:
1. S-adenosyl-L-methionine + uroporphyrinogen-III => H+ + S-adenosyl-L-homocysteine + precorrin-1 (EC 2.1.1.107; UROPORIIIMETHYLTRANSA-RXN)
   enzyme: S-adenosyl-L-methionine:uroporphyrinogen-III C-methyltransferase, encoded by SMIL_00018808
2. S-adenosyl-L-methionine + precorrin-1 => S-adenosyl-L-homocysteine + precorrin-2 (EC 2.1.1.107; RXN-8675)
   enzyme: S-adenosyl-L-methionine:precorrin-1 C-methyltransferase, encoded by SMIL_00018808
3. precorrin-2 + NAD+ => 2 H+ + sirohydrochlorin + NADH (EC 1.3.1.76; DIMETHUROPORDEHYDROG-RXN)
   no enzyme is linked to this step in the database
4. sirohydrochlorin + Fe2+ => 2 H+ + siroheme (EC 4.99.1.4; SIROHEME-FERROCHELAT-RXN)
   enzyme: sirohydrochlorin ferrochelatase, encoded by SMIL_00005153

Genes (2): SMIL_00018808, SMIL_00005153
